Organism: Oryza sativa Japonica Group
Source: MapMan bin assignment (MapMan store resource 541)

Mediator (2):
LOC4340109, LOC4328365

Mediator (3):
- LOC4334803 (DNA repair RAD52-like protein 2, chloroplastic)
- LOC4347552 (DNA repair RAD52-like protein 2, chloroplastic)
- LOC_Os01g65560

Holliday junction resolvase (1):
- LOC4326265 (Holliday junction resolvase MOC1, chloroplastic)

MapMan bin: Cell division > DNA replication > organelle machinery > DNA recombination
Identifier: 13.1.6.7
Parent bin: Cell division > DNA replication > organelle machinery
Child terms with annotated genes: Cell division > DNA replication > organelle machinery > DNA recombination > recombination mediator (Whirly) (2); Cell division > DNA replication > organelle machinery > DNA recombination > recombination mediator (RAD52) (3); Cell division > DNA replication > organelle machinery > DNA recombination > Holliday junction resolvase (MOC1) (1)
